# Cell cycle organisation > DNA replication > preinitiation

Organism: Aquilegia oxysepala
Source: MapMan bin assignment (PLAZA 5.0)

Cell cycle organisation > DNA replication > preinitiation > origin recognition complex (7):
Aqoxy7G01016, Aqoxy3G03361, Aqoxy2G01900, Aqoxy2G04021, Aqoxy5G03877, Aqoxy5G03781, Aqoxy5G02409

Cell cycle organisation > DNA replication > preinitiation > MCM replicative DNA helicase complex (8):
Aqoxy5G02979, Aqoxy4G02363, Aqoxy1G01748, Aqoxy6G02433, Aqoxy2G02772, Aqoxy7G03057, Aqoxy1G00614, Aqoxy1G01354

Cell cycle organisation > DNA replication > preinitiation > helicase auxiliary factor (CDT1) (4):
Aqoxy2G03277, Aqoxy2G03628, Aqoxy2G03864, Aqoxy3G04326

Cell cycle organisation > DNA replication > preinitiation > helicase loading factor (CDC6) (2):
Aqoxy2G02701, Aqoxy4G02626

Cell cycle organisation > DNA replication > preinitiation > DNA topoisomerase (TOP1) (2):
Aqoxy5G01067, Aqoxy7G00643

Cell cycle organisation > DNA replication > preinitiation > DNA topoisomerase (TOP2) (1):
Aqoxy2G00154

Cell cycle organisation > DNA replication > preinitiation > chromatin stabilizing factor (TSK) (1):
Aqoxy5G02153

Identifier: 13.2.1
Parent bin: Cell cycle organisation > DNA replication
Child terms with annotated genes: Cell cycle organisation > DNA replication > preinitiation > origin recognition complex (7); Cell cycle organisation > DNA replication > preinitiation > MCM replicative DNA helicase complex (8); Cell cycle organisation > DNA replication > preinitiation > helicase auxiliary factor (CDT1) (4); Cell cycle organisation > DNA replication > preinitiation > helicase loading factor (CDC6) (2); Cell cycle organisation > DNA replication > preinitiation > DNA topoisomerase (TOP1) (2); Cell cycle organisation > DNA replication > preinitiation > DNA topoisomerase (TOP2) (1); Cell cycle organisation > DNA replication > preinitiation > chromatin stabilizing factor (TSK) (1)
